Pyridoxal 5'-phosphate salvage in Altererythrobacter ishigakiensis

Class: Cofactor metabolism. Proteins placed by automatic annotation (unreviewed entries).

Sub-pathway: pyridoxal 5'-phosphate from pyridoxine 5'-phosphate
Step 1 of 1: pyridoxal 5'-phosphate synthase (EC 1.4.3.5). Genes: pdxH (JN10_2361, A0A562UMH3), pdxH (JN10_0231, A0A562USM2)
  pyridoxine 5'-phosphate + O2 = pyridoxal 5'-phosphate + H2O2 [RHEA:15149]
  pyridoxamine 5'-phosphate + O2 + H2O = pyridoxal 5'-phosphate + H2O2 + NH4(+) [RHEA:15817]
